A KEGG organism pathway
Organism: Solidesulfovibrio magneticus (Prokaryotes > Bacteria > Thermodesulfobacteriota > Solidesulfovibrio)
The steps and any description are KEGG's general ones. This genome's genes are matched to them by orthology.

Reactions
L-Tyrosine <=> 3-(4-Hydroxyphenyl)pyruvate. L-Tyrosine + 2-Oxoglutarate <=> 3-(4-Hydroxyphenyl)pyruvate + L-Glutamate (R00734, EC 2.6.1.1, 2.6.1.9). Catalysed by aspartate aminotransferase: DMR_45930; histidinol-phosphate aminotransferase: DMR_19340, hisC (DMR_39240); aspartate aminotransferase: DMR_34740.
Prephenate => 3-(4-Hydroxyphenyl)pyruvate. Prephenate + NAD+ <=> 3-(4-Hydroxyphenyl)pyruvate + CO2 + NADH + H+ (R01728, EC 1.3.1.12). Catalysed by prephenate dehydrogenase: tyrA (DMR_05330).

Name of this pathway: Novobiocin biosynthesis - Solidesulfovibrio magneticus
KEGG pathway dma00401
Class: Metabolism > Biosynthesis of other secondary metabolites
